Fatty acid beta-oxidation in Malaciobacter molluscorum LMG 25693

Class: Lipid metabolism. Proteins placed by automatic annotation (unreviewed entries).

Member: long-chain-acyl-CoA dehydrogenase (EC 1.3.8.8); medium-chain acyl-CoA dehydrogenase (EC 1.3.8.7). Genes: CPU12_00460 (A0A2G1DL94)
  a long-chain 2,3-saturated fatty acyl-CoA + oxidized [electron-transfer flavoprotein] + H(+) = a long-chain (2E)-enoyl-CoA + reduced [electron-transfer flavoprotein] [RHEA:17721]
  a medium-chain 2,3-saturated fatty acyl-CoA + oxidized [electron-transfer flavoprotein] + H(+) = a medium-chain (2E)-enoyl-CoA + reduced [electron-transfer flavoprotein] [RHEA:14477]
Member: 3-hydroxyacyl-CoA dehydrogenase (EC 1.1.1.35). Genes: CPU12_00465 (A0A2G1DLL9)
  a (3S)-3-hydroxyacyl-CoA + NAD(+) = a 3-oxoacyl-CoA + NADH + H(+) [RHEA:22432]
